Organism: Vanilla planifolia
Source: MapMan bin assignment (PLAZA 5.0)

Genes assigned to this bin (1):
- HPP92_028185

MapMan bin: Protein homeostasis > protein quality control > ribosome-associated chaperone activities > co-chaperone (ZRF)
Identifier: 19.1.2.3
Parent bin: Protein homeostasis > protein quality control > ribosome-associated chaperone activities
